# Protein homeostasis > ubiquitin-proteasome system > ubiquitin-fold protein conjugation > Cullin-based ubiquitylation complexes > CUL3-BTB E3 ubiquitin ligase complexes > BTB/POZ substrate adaptor activities > substrate adaptor (SETH6)

Organism: Miscanthus sinensis
Source: MapMan bin assignment (PLAZA 5.0)

Genes assigned to this bin (1):
- Misin01G356300

Identifier: 19.2.2.8.2.2.11
Parent bin: Protein homeostasis > ubiquitin-proteasome system > ubiquitin-fold protein conjugation > Cullin-based ubiquitylation complexes > CUL3-BTB E3 ubiquitin ligase complexes > BTB/POZ substrate adaptor activities
